Lipoprotein biosynthesis (signal peptide cleavage) in Phocaeicola salanitronis DSM 18170

Class: Protein modification. Proteins placed by automatic annotation (unreviewed entries).

Other members. Genes: lspA (Bacsa_3593, F0R8D1)
